RNA processing > organelle machinery > ribonuclease activities > exo-/endoribonuclease (RNase J)
Setaria viridis, MapMan bin assignment (PLAZA 5.0)

Identifier: 16.11.1.4
Parent bin: RNA processing > organelle machinery > ribonuclease activities

Genes assigned to this bin (1):
- LOC117857121 (ribonuclease J)
